Pathway: Mycolic acid biosynthesis - Paracoccus mutanolyticus
KEGG pathway pmut00074
Organism: Paracoccus mutanolyticus (Prokaryotes > Bacteria > Alphaproteobacteria > Paracoccus)
Projected from a reference pathway through KEGG orthologs, so not all of it need apply to this organism.
Only part of this genome's gene assignments is listed here.
Class: Metabolism > Lipid metabolism

Reactions
- Apo-[acyl-carrier protein] => Acyl-carrier protein. CoA + Apo-[acyl-carrier protein] <=> Adenosine 3',5'-bisphosphate + Acyl-carrier protein (R01625, EC 2.7.8.7). Catalysed by holo-[acyl-carrier protein] synthase: DPM13_06335.
